Organism: Millerozyma farinosa CBS 7064. Proteins placed by automatic annotation (unreviewed entries).

Sub-pathway: chorismate from D-erythrose 4-phosphate and phosphoenolpyruvate
Step 6 of 7: 3-phosphoshikimate 1-carboxyvinyltransferase (EC 2.5.1.19); 3-dehydroquinate synthase (EC 4.2.3.4); 3-dehydroquinate dehydratase (EC 4.2.1.10); shikimate dehydrogenase (NADP(+)) (EC 1.1.1.25); shikimate kinase (EC 2.7.1.71). Genes: Piso0_005677 (GNLVRS01_PISO0N20165g, G8XZM9), Piso0_005677 (GNLVRS01_PISO0M19922g, G8Y2M2)
  3-phosphoshikimate + phosphoenolpyruvate = 5-O-(1-carboxyvinyl)-3-phosphoshikimate + phosphate [RHEA:21256]
  7-phospho-2-dehydro-3-deoxy-D-arabino-heptonate = 3-dehydroquinate + phosphate [RHEA:21968]
  3-dehydroquinate = 3-dehydroshikimate + H2O [RHEA:21096]
  shikimate + NADP(+) = 3-dehydroshikimate + NADPH + H(+) [RHEA:17737]
  shikimate + ATP = 3-phosphoshikimate + ADP + H(+) [RHEA:13121]
Step 7 of 7: chorismate synthase (EC 4.2.3.5). Genes: Piso0_004425 (GNLVRS01_PISO0K16598g, G8Y5F5)
  5-O-(1-carboxyvinyl)-3-phosphoshikimate = chorismate + phosphate [RHEA:21020]

Pathway: chorismate biosynthesis (metabolic intermediate biosynthesis) in Millerozyma farinosa CBS 7064.
